A KEGG organism pathway
Organism: Clarias gariepinus (North African catfish) (Eukaryotes > Animals > Fishes > Siluriformes)
Genes are placed on KEGG's reference pathway by orthology. The organism may not use every step.

Reactions:
- beta-Carotene => Retinal. beta-Carotene + Oxygen <=> 2 Retinal (R00032, EC 1.13.11.63). Catalysed by beta-carotene 15,15'-dioxygenase: bco1 (128542595), bco1l (128543448).
- Retinal => Retinoate. Retinal + NAD+ + H2O <=> Retinoate + NADH + H+ (R02123, EC 1.2.1.36). Catalysed by retinal dehydrogenase: aldh1a2 (128518644), aldh1a3 (128542992).
- Retinoate => all-trans-Retinoyl-beta-glucuronide. Retinoate + UDP-glucuronate <=> all-trans-Retinoyl-beta-glucuronide + UDP (R02902, EC 2.4.1.17). Catalysed by glucuronosyltransferase: 128506483, 128512136, 128514422, 128523891, 128529927, 128530383.
- Retinoate => all-trans-18-Hydroxyretinoic acid. Retinoate + [Reduced NADPH---hemoprotein reductase] + Oxygen <=> all-trans-18-Hydroxyretinoic acid + [Oxidized NADPH---hemoprotein reductase] + H2O (R08390, EC 1.14.14.-). Catalysed by cytochrome P450 family 26 subfamily A: cyp26a1 (128541389); cytochrome P450 family 26 subfamily B: cyp26b1 (128524543); cytochrome P450 family 26 subfamily C: cyp26c1 (128535836).
- Retinoate => all-trans-4-Hydroxyretinoic acid. Retinoate + [Reduced NADPH---hemoprotein reductase] + Oxygen <=> all-trans-4-Hydroxyretinoic acid + [Oxidized NADPH---hemoprotein reductase] + H2O (R08392, EC 1.14.14.-). Catalysed by cytochrome P450 family 26 subfamily A: cyp26a1; cytochrome P450 family 26 subfamily B: cyp26b1; cytochrome P450 family 26 subfamily C: cyp26c1.
- Retinal => Retinoate. Retinal + Oxygen + H2O <=> Retinoate + Hydrogen peroxide (R02125, EC 1.2.3.1). Catalysed by aldehyde oxidase: aox6 (128518868).
- 11-cis-Retinal <=> 11-cis-Retinol. 11-cis-Retinol + NAD+ <=> 11-cis-Retinal + NADH + H+ (R03048, EC 1.1.1.315, 1.1.1.-). Catalysed by 11-cis-retinol dehydrogenase / 3alpha-hydroxysteroid dehydrogenase: rdh5 (128510965); retinol dehydrogenase 10: rdh10b (128512703), rdh10a (128514059).
- 11-cis-Retinol => 11-cis-Retinyl palmitate. Palmitoyl-CoA + 11-cis-Retinol <=> CoA + 11-cis-Retinyl palmitate (R08381, EC 2.3.1.76). Catalysed by diacylglycerol O-acyltransferase 1: dgat1a (128519500), dgat1b (128520717).
- 11-cis-Retinol => 11-cis-Retinyl palmitate. Palmitoylphosphatidylcholine + 11-cis-Retinol <=> 11-cis-Retinyl palmitate + 2-Acyl-sn-glycero-3-phosphocholine (R08389, EC 2.3.1.135). Catalysed by phosphatidylcholine-retinol O-acyltransferase: 128506220, lrata (128517125).
- 11-cis-Retinal <=> 11-cis-Retinol. 11-cis-Retinol + NADP+ <=> 11-cis-Retinal + NADPH + H+ (R08380, EC 1.1.1.-). Catalysed by retinol dehydrogenase 10: rdh10b, rdh10a.
- 9-cis-Retinol <=> 9-cis-Retinal. 9-cis-Retinol + NAD+ <=> 9-cis-Retinal + NADH + H+ (R08382, EC 1.1.1.315). Catalysed by 11-cis-retinol dehydrogenase / 3alpha-hydroxysteroid dehydrogenase: rdh5.
- 9-cis-Retinal => 9-cis-Retinoic acid. 9-cis-Retinal + Oxygen + H2O <=> 9-cis-Retinoic acid + Hydrogen peroxide (R08384, EC 1.2.3.1). Catalysed by aldehyde oxidase: aox6.
- 9-cis-Retinal => 9-cis-Retinoic acid. 9-cis-Retinal + NAD+ + H2O <=> 9-cis-Retinoic acid + NADH + H+ (R08385, EC 1.2.1.36). Catalysed by retinal dehydrogenase: aldh1a2, aldh1a3.
- 9-cis-Retinol <=> 9-cis-Retinal. 9-cis-Retinol + NADP+ <=> 9-cis-Retinal + NADPH + H+ (R08383, EC 1.1.1.-). Catalysed by dehydrogenase/reductase SDR family member 4: dhrs4 (128527880); retinol dehydrogenase 12: crdh (128518659), rdh12l (128519978), crdhl (128520315), si:dkey-94e7.2 (128525950), rdh12 (128529446).
- Retinol <=> Retinal. Retinol + NAD+ <=> Retinal + NADH + H+ (R02124, EC 1.1.1.1, 1.1.1.105). Catalysed by S-(hydroxymethyl)glutathione dehydrogenase / alcohol dehydrogenase: 128531489; all-trans-retinol dehydrogenase (NAD+): sdr16c5a (128513085), sdr16c5b (128531768); dehydrogenase/reductase SDR family member 7C: dhrs7cb (128541518), dhrs7ca (128544867).
- Retinol => Retinyl ester. Acyl-CoA + Retinol <=> CoA + Retinyl ester (R02366, EC 2.3.1.76). Catalysed by diacylglycerol O-acyltransferase 1: dgat1a, dgat1b.
- Retinyl ester => Retinol. Retinyl palmitate + H2O <=> Retinol + Hexadecanoic acid (R02368, EC 3.1.1.-). Catalysed by patatin-like phospholipase domain-containing protein 4: pnpla4 (128506225).
- Retinol <=> Retinyl palmitate. Palmitoyl-CoA + Retinol <=> CoA + Retinyl palmitate (R02367, EC 2.3.1.76). Catalysed by diacylglycerol O-acyltransferase 1: dgat1a, dgat1b.
- Retinol => all-trans-13,14-Dihydroretinol. all-trans-13,14-Dihydroretinol + Acceptor <=> Retinol + Reduced acceptor (R07163, EC 1.3.99.23). Catalysed by all-trans-retinol 13,14-reductase: si:ch1073-13h15.3 (128540833), retsat.2 (128544074).
- Retinol <=> Retinal. Retinol + NADP+ <=> Retinal + NADPH + H+ (R08379, EC 1.1.1.300, 1.1.1.-). Catalysed by short-chain dehydrogenase/reductase 3: dhrs3a (128510814), dhrs3b (128511513); dehydrogenase/reductase SDR family member 4: dhrs4; retinol dehydrogenase 8: 128519476; retinol dehydrogenase 10: rdh10b, rdh10a; retinol dehydrogenase 12: crdh, rdh12l, crdhl, si:dkey-94e7.2, rdh12; retinol dehydrogenase 13: 128520974.
- Retinol => Retinyl ester. Phosphatidylcholine + Retinol <=> 2-Acyl-sn-glycero-3-phosphocholine + Retinyl ester (R08387, EC 2.3.1.135). Catalysed by phosphatidylcholine-retinol O-acyltransferase: 128506220, lrata.
- Retinyl ester => 11-cis-Retinol. Retinyl ester + H2O <=> 11-cis-Retinol + Fatty acid (R08388, EC 3.1.1.64). Catalysed by retinoid isomerohydrolase / lutein isomerase: rpe65a (128529508).
- Retinol => all-trans-3,4-Didehydroretinol. Retinol + 2 Reduced adrenal ferredoxin + 2 H+ + Oxygen <=> all-trans-3,4-Didehydroretinol + 2 Oxidized adrenal ferredoxin + 2 H2O (R11952, EC 1.14.19.53). Catalysed by all-trans-retinol 3,4-desaturase: cyp27c1 (128526166).

This pathway is Retinol metabolism - Clarias gariepinus (North African catfish).
KEGG pathway cgar00830
Class: Metabolism > Metabolism of cofactors and vitamins
